Pathway: Folate biosynthesis - Cytobacillus spongiae
KEGG pathway cspg00790
Organism: Cytobacillus spongiae (Prokaryotes > Bacteria > Bacilli > Cytobacillus)
Genes are placed on KEGG's reference pathway by orthology. The organism may not use every step.
Class: Metabolism > Metabolism of cofactors and vitamins

PreQ1 biosynthesis, GTP => 7-Aminomethyl-7-deazaguanine (module M00988, complete in this genome):
1. GTP => Formamidopyrimidine nucleoside triphosphate. GTP + H2O <=> Formamidopyrimidine nucleoside triphosphate (R00428, EC 3.5.4.16). Catalysed by GTP cyclohydrolase IA: folE (LS684_13335); GTP cyclohydrolase IB: folE2 (LS684_03165).
2. Formamidopyrimidine nucleoside triphosphate => 2,5-Diaminopyrimidine nucleoside triphosphate. Formamidopyrimidine nucleoside triphosphate + H2O <=> 2,5-Diaminopyrimidine nucleoside triphosphate + Formate (R05046, EC 3.5.4.16). Catalysed by GTP cyclohydrolase IA: folE; GTP cyclohydrolase IB: folE2.
3. 2,5-Diaminopyrimidine nucleoside triphosphate <=> 2,5-Diamino-6-(5'-triphosphoryl-3',4'-trihydroxy-2'-oxopentyl)-amino-4-oxopyrimidine (R05048, EC 3.5.4.16). Catalysed by GTP cyclohydrolase IA: folE; GTP cyclohydrolase IB: folE2.
4. 2,5-Diamino-6-(5'-triphosphoryl-3',4'-trihydroxy-2'-oxopentyl)-amino-4-oxopyrimidine => 7,8-Dihydroneopterin 3'-triphosphate. 7,8-Dihydroneopterin 3'-triphosphate + H2O <=> 2,5-Diamino-6-(5'-triphosphoryl-3',4'-trihydroxy-2'-oxopentyl)-amino-4-oxopyrimidine (R04639, EC 3.5.4.16). Catalysed by GTP cyclohydrolase IA: folE; GTP cyclohydrolase IB: folE2.
5. 7,8-Dihydroneopterin 3'-triphosphate => 6-Carboxy-5,6,7,8-tetrahydropterin. 7,8-Dihydroneopterin 3'-triphosphate + H2O <=> 6-Carboxy-5,6,7,8-tetrahydropterin + Acetaldehyde + Triphosphate (R09959, EC 4.1.2.50). Catalysed by 6-pyruvoyltetrahydropterin/6-carboxytetrahydropterin synthase: queD (LS684_11715).
6. 6-Carboxy-5,6,7,8-tetrahydropterin => 7-Carboxy-7-carbaguanine. 6-Carboxy-5,6,7,8-tetrahydropterin <=> 7-Carboxy-7-carbaguanine + Ammonia (R10002, EC 4.3.99.3). Catalysed by 7-carboxy-7-deazaguanine synthase: queE (LS684_11710).
7. 7-Carboxy-7-carbaguanine => 7-Cyano-7-carbaguanine. 2 ATP + Ammonia + 7-Carboxy-7-carbaguanine <=> 2 AMP + 2 Diphosphate + 7-Cyano-7-carbaguanine (R09978, EC 6.3.4.20). Catalysed by 7-cyano-7-deazaguanine synthase: queC (LS684_11720).
8. 7-Cyano-7-carbaguanine => 7-Aminomethyl-7-carbaguanine. 7-Aminomethyl-7-carbaguanine + 2 NADP+ <=> 7-Cyano-7-carbaguanine + 2 NADPH + 2 H+ (R07605, EC 1.7.1.13). Catalysed by 7-cyano-7-deazaguanine reductase: queF (LS684_03120).

Molybdenum cofactor biosynthesis, GTP => molybdenum cofactor (module M00880, complete in this genome):
1. GTP => (8S)-3',8-Cyclo-7,8-dihydroguanosine 5'-triphosphate. GTP + S-Adenosyl-L-methionine + Reduced acceptor <=> (8S)-3',8-Cyclo-7,8-dihydroguanosine 5'-triphosphate + 5'-Deoxyadenosine + L-Methionine + Acceptor (R09394, EC 4.1.99.22). Catalysed by GTP 3',8-cyclase: moaA (LS684_05955).
2. (8S)-3',8-Cyclo-7,8-dihydroguanosine 5'-triphosphate => Precursor Z. (8S)-3',8-Cyclo-7,8-dihydroguanosine 5'-triphosphate + H2O <=> Precursor Z + Diphosphate (R11372, EC 4.6.1.17). Catalysed by cyclic pyranopterin monophosphate synthase: moaC (LS684_01710).
3. Precursor Z => Molybdopterin. Precursor Z + 2 Thiocarboxy-[sulfur-carrier protein] <=> Molybdopterin + 2 Sulfur-carrier protein (R09395, EC 2.8.1.12). Catalysed by molybdopterin synthase catalytic subunit: LS684_19635.
4. Molybdopterin => Adenylated molybdopterin. ATP + Molybdopterin <=> Diphosphate + Adenylated molybdopterin (R09726, EC 2.7.7.75). Catalysed by molybdopterin adenylyltransferase: LS684_01855, LS684_16170.
5. Adenylated molybdopterin => Molybdoenzyme molybdenum cofactor. Adenylated molybdopterin + Molybdate <=> Molybdoenzyme molybdenum cofactor + AMP + H2O (R09735, EC 2.10.1.1). Catalysed by molybdopterin molybdotransferase: LS684_05970, LS684_19640, LS684_19645.

Tetrahydrofolate biosynthesis, GTP => THF (module M00126, partly present):
1. GTP => Formamidopyrimidine nucleoside triphosphate. Reaction R00428 (folE, folE2), as in step 1 of module M00988.
2. Formamidopyrimidine nucleoside triphosphate => 2,5-Diaminopyrimidine nucleoside triphosphate. Reaction R05046 (folE, folE2), as in step 2 of module M00988.
3. 2,5-Diaminopyrimidine nucleoside triphosphate => 2,5-Diamino-6-(5'-triphosphoryl-3',4'-trihydroxy-2'-oxopentyl)-amino-4-oxopyrimidine. Reaction R05048 (folE, folE2), as in step 3 of module M00988.
4. 2,5-Diamino-6-(5'-triphosphoryl-3',4'-trihydroxy-2'-oxopentyl)-amino-4-oxopyrimidine => 7,8-Dihydroneopterin 3'-triphosphate. Reaction R04639 (folE, folE2), as in step 4 of module M00988.
5. 7,8-Dihydroneopterin 3'-triphosphate => Dihydroneopterin phosphate. Reaction R04638. No gene is listed for this step.
6. Dihydroneopterin phosphate => 7,8-Dihydroneopterin. Reaction R04621. No gene is listed for this step.
7. 7,8-Dihydroneopterin => 6-(Hydroxymethyl)-7,8-dihydropterin. 7,8-Dihydroneopterin <=> Glycolaldehyde + 6-(Hydroxymethyl)-7,8-dihydropterin (R03504, EC 4.1.2.25). Catalysed by 7,8-dihydroneopterin aldolase/epimerase/oxygenase: folB (LS684_00460).
8. 6-(Hydroxymethyl)-7,8-dihydropterin => 6-Hydroxymethyl-7,8-dihydropterin diphosphate. ATP + 6-(Hydroxymethyl)-7,8-dihydropterin <=> AMP + 6-Hydroxymethyl-7,8-dihydropterin diphosphate (R03503, EC 2.7.6.3). Catalysed by 2-amino-4-hydroxy-6-hydroxymethyldihydropteridine diphosphokinase: folK (LS684_00465).
9. From the product of step 7: 6-(Hydroxymethyl)-7,8-dihydropterin => Dihydropteroate. 6-(Hydroxymethyl)-7,8-dihydropterin + 4-Aminobenzoate <=> Dihydropteroate + H2O (R03066, EC 2.5.1.15). Catalysed by dihydropteroate synthase: folP (LS684_00455).
10. From the product of step 8: 6-Hydroxymethyl-7,8-dihydropterin diphosphate => Dihydropteroate. 6-Hydroxymethyl-7,8-dihydropterin diphosphate + 4-Aminobenzoate <=> Diphosphate + Dihydropteroate (R03067, EC 2.5.1.15). Catalysed by dihydropteroate synthase: folP.
11. Dihydropteroate => Dihydrofolate. ATP + Dihydropteroate + L-Glutamate <=> ADP + Orthophosphate + Dihydrofolate (R02237, EC 6.3.2.12, 6.3.2.17). Catalysed by dihydrofolate synthase / folylpolyglutamate synthase: LS684_15550.
12. Dihydrofolate <=> Tetrahydrofolate. Tetrahydrofolate + NAD+ <=> Dihydrofolate + NADH + H+ (R00936, EC 1.5.1.3). Catalysed by dihydrofolate reductase: LS684_12670. Alternatively: Tetrahydrofolate + NADP+ <=> Dihydrofolate + NADPH + H+ (R00939, EC 1.5.1.3). Catalysed by dihydrofolate reductase: LS684_12670.

Further reactions:
GTP => 2,5-Diamino-6-(5-phospho-D-ribosylamino)pyrimidin-4(3H)-one. GTP + 4 H2O <=> Formate + 2,5-Diamino-6-(5-phospho-D-ribosylamino)pyrimidin-4(3H)-one + 2 Orthophosphate (R00425, EC 3.5.4.25). Catalysed by 3,4-dihydroxy 2-butanone 4-phosphate synthase / GTP cyclohydrolase II: LS684_12110, LS684_23780.
7,8-Dihydroneopterin 3'-triphosphate => 6-Pyruvoyltetrahydropterin. 7,8-Dihydroneopterin 3'-triphosphate <=> 6-Pyruvoyltetrahydropterin + Triphosphate (R04286, EC 4.2.3.12). Catalysed by 6-pyruvoyltetrahydropterin/6-carboxytetrahydropterin synthase: queD.
7,8-Dihydroneopterin => 7,8-Dihydroxanthopterin. 7,8-Dihydroneopterin + Oxygen <=> 7,8-Dihydroxanthopterin + Formate + Glycolaldehyde (R11037, EC 1.13.11.81). Catalysed by 7,8-dihydroneopterin aldolase/epimerase/oxygenase: folB.
7,8-Dihydroneopterin <=> 7,8-Dihydromonapterin (R11073, EC 5.1.99.8). Catalysed by 7,8-dihydroneopterin aldolase/epimerase/oxygenase: folB.
Dihydrofolate <=> Folate. Dihydrofolate + NAD+ <=> Folate + NADH + H+ (R02235, EC 1.5.1.3). Catalysed by dihydrofolate reductase: LS684_12670.
Folate => Tetrahydrofolate. Tetrahydrofolate + 2 NAD+ <=> Folate + 2 NADH + 2 H+ (R00937, EC 1.5.1.3). Catalysed by dihydrofolate reductase: LS684_12670.
Tetrahydrofolate <=> THF-L-glutamate. ATP + Tetrahydrofolate + L-Glutamate <=> ADP + Orthophosphate + THF-L-glutamate (R00942, EC 6.3.2.17). Catalysed by dihydrofolate synthase / folylpolyglutamate synthase: LS684_15550.
Folate => Tetrahydrofolate. Tetrahydrofolate + 2 NADP+ <=> Folate + 2 NADPH + 2 H+ (R00940, EC 1.5.1.3). Catalysed by dihydrofolate reductase: LS684_12670.
Dihydrofolate <=> Folate. Dihydrofolate + NADP+ <=> Folate + NADPH + H+ (R02236, EC 1.5.1.3). Catalysed by dihydrofolate reductase: LS684_12670.
Tetrahydrobiopterin => 4a-Hydroxytetrahydrobiopterin. L-Phenylalanine + Tetrahydrobiopterin + Oxygen <=> L-Tyrosine + 4a-Hydroxytetrahydrobiopterin (R07211, EC 1.14.16.1). Catalysed by phenylalanine-4-hydroxylase: LS684_17995.
7,8-Dihydrobiopterin => Tetrahydrobiopterin. Tetrahydrobiopterin + NADP+ <=> 7,8-Dihydrobiopterin + NADPH + H+ (R11765, EC 1.5.1.3). Catalysed by dihydrofolate reductase: LS684_12670.
4-Amino-4-deoxychorismate => 4-Aminobenzoate. 4-Amino-4-deoxychorismate <=> 4-Aminobenzoate + Pyruvate (R05553, EC 4.1.3.38). Catalysed by 4-amino-4-deoxychorismate lyase: pabC (LS684_00450).
Chorismate => 4-Amino-4-deoxychorismate. Chorismate + 2 L-Glutamine + H2O <=> 4-Amino-4-deoxychorismate + 2 L-Glutamate + Ammonia (R12939, EC 2.6.1.123). Catalysed by 4-amino-4-deoxychorismate synthase (2-amino-4-deoxychorismate-forming) component II: pabA (LS684_00445); 4-amino-4-deoxychorismate synthase (2-amino-4-deoxychorismate-forming) component I: LS684_00440.
THF-polyglutamate <=> THF-polyglutamate. ATP + THF-polyglutamate(n) + L-Glutamate <=> ADP + Orthophosphate + THF-polyglutamate(n+1) (R04241, EC 6.3.2.17). Catalysed by dihydrofolate synthase / folylpolyglutamate synthase: LS684_15550.

Compounds on the reference map, across all species:
GTP; Tetrahydrofolate; 5-Phospho-alpha-D-ribose 1-diphosphate; 4-Hydroxybenzoate; Chorismate; Glycolaldehyde; Dihydrobiopterin; Tetrahydrobiopterin; Dihydrofolate; Folate; 4-Aminobenzoate; Sepiapterin; Dihydropteroate; 5,6,7,8-Tetrahydromethanopterin; 6-(Hydroxymethyl)-7,8-dihydropterin; 2,5-Diamino-6-(5-phospho-D-ribosylamino)pyrimidin-4(3H)-one; Pyrimidodiazepine; 7,8-Dihydrobiopterin; THF-polyglutamate; 6-Pyruvoyltetrahydropterin; 6-Lactoyl-5,6,7,8-tetrahydropterin; 6-Hydroxymethyl-7,8-dihydropterin diphosphate; 7,8-Dihydroneopterin; 7,8-Dihydroneopterin 3'-triphosphate; Formamidopyrimidine nucleoside triphosphate; 2,5-Diaminopyrimidine nucleoside triphosphate; Molybdopterin; Dihydroneopterin phosphate; Neopterin; 7,8-Dihydromethanopterin; 2,5-Diamino-6-(5'-triphosphoryl-3',4'-trihydroxy-2'-oxopentyl)-amino-4-oxopyrimidine; Biopterin; THF-L-glutamate; 4-Amino-4-deoxychorismate; 4a-Hydroxytetrahydrobiopterin; 7-Cyano-7-carbaguanine; 7-Aminomethyl-7-carbaguanine; Molybdoenzyme molybdenum cofactor; Precursor Z; Tetrahydrosarcinapterin; Adenylated molybdopterin; Guanylyl molybdenum cofactor; 6-Carboxy-5,6,7,8-tetrahydropterin; 7-Carboxy-7-carbaguanine; L-threo-Tetrahydrobiopterin; 4-(beta-D-Ribofuranosyl)aniline 5'-phosphate; N-[(7,8-Dihydropterin-6-yl)methyl]-4-(beta-D-ribofuranosyl)aniline 5'-phosphate; 7,8-Dihydroneopterin 2'-phosphate; 7,8-Dihydroneopterin 2',3'-cyclic phosphate; 5,6,7,8-Tetrahydromonapterin; 7,8-Dihydromonapterin; 7,8-Dihydroxanthopterin; 7,8-Dihydromonapterin 3'-triphosphate; 4-(beta-D-Ribofuranosyl)phenol 5'-phosphate; (8S)-3',8-Cyclo-7,8-dihydroguanosine 5'-triphosphate; Cytidylyl molybdenum cofactor; Thio-molybdenum cofactor; 6-(1'-Hydroxy-2'-oxopropyl)-tetrahydropterin

Modules complete in this genome:
Molybdenum cofactor biosynthesis, GTP => molybdenum cofactor (M00880)
PreQ1 biosynthesis, GTP => 7-Aminomethyl-7-deazaguanine (M00988)

Related pathways:
Purine metabolism; Benzoate degradation; Phenylalanine, tyrosine and tryptophan biosynthesis; One carbon pool by folate; Methane metabolism
